Organism: Zygosaccharomyces rouxii. Proteins placed by automatic annotation (unreviewed entries).

Sub-pathway: malonyl-CoA from acetyl-CoA
Step 1 of 1: biotin carboxylase (EC 6.3.4.14); acetyl-CoA carboxylase (EC 6.4.1.2). Genes: ZYRO0D08910g (C5DVR9)
  N(6)-biotinyl-L-lysyl-[protein] + hydrogencarbonate + ATP = N(6)-carboxybiotinyl-L-lysyl-[protein] + ADP + phosphate + H(+) [RHEA:13501]
  hydrogencarbonate + acetyl-CoA + ATP = malonyl-CoA + ADP + phosphate + H(+) [RHEA:11308]

Pathway: malonyl-CoA biosynthesis (lipid metabolism) in Zygosaccharomyces rouxii.
